Porphyrin metabolism - Paenibacillus tianjinensis
KEGG pathway ptj00860
Organism: Paenibacillus tianjinensis (Prokaryotes > Bacteria > Bacilli > Paenibacillus)
Projected from a reference pathway through KEGG orthologs, so not all of it need apply to this organism.
Class: Metabolism > Metabolism of cofactors and vitamins

[Cobalamin biosynthesis, cobyrinate a,c-diamide => cobalamin (module M00122, complete in this genome)]
(1) Cob(II)yrinate a,c diamide => Adenosyl cobyrinate a,c diamide. 2 ATP + 2 Cob(II)yrinate a,c diamide + [Reduced NADPH---hemoprotein reductase] <=> 2 Triphosphate + 2 Adenosyl cobyrinate a,c diamide + [Oxidized NADPH---hemoprotein reductase] (R12184, EC 2.5.1.17). Catalysed by cob(I)alamin adenosyltransferase: JRJ22_07790.
(2) Adenosyl cobyrinate a,c diamide => Adenosyl cobyrinate hexaamide. Adenosyl cobyrinate a,c diamide + 4 L-Glutamine + 4 ATP + 4 H2O <=> Adenosyl cobyrinate hexaamide + 4 L-Glutamate + 4 Orthophosphate + 4 ADP (R05225, EC 6.3.5.10). Catalysed by adenosylcobyric acid synthase: JRJ22_05395.
(3) Adenosyl cobyrinate hexaamide => Adenosyl cobinamide. ATP + Adenosyl cobyrinate hexaamide + (R)-1-Aminopropan-2-ol <=> ADP + Orthophosphate + Adenosyl cobinamide (R07302, EC 6.3.1.10). Catalysed by adenosylcobinamide-phosphate synthase: cobD (JRJ22_05330).
(4) Adenosyl cobinamide => Adenosyl cobinamide phosphate. Adenosyl cobinamide + ATP <=> Adenosyl cobinamide phosphate + ADP (R05221, EC 2.7.1.156). Catalysed by adenosylcobinamide kinase / adenosylcobinamide-phosphate guanylyltransferase: cobU (JRJ22_05385). Alternatively: Adenosyl cobinamide + GTP <=> Adenosyl cobinamide phosphate + GDP (R06558, EC 2.7.1.156). Catalysed by adenosylcobinamide kinase / adenosylcobinamide-phosphate guanylyltransferase: cobU.
  Alternative to steps 3-4: Adenosyl cobyrinate hexaamide => Adenosyl cobinamide phosphate. Adenosyl cobyrinate hexaamide + D-1-Aminopropan-2-ol O-phosphate + ATP <=> Adenosyl cobinamide phosphate + ADP + Orthophosphate (R06529, EC 6.3.1.10). Catalysed by adenosylcobinamide-phosphate synthase: cobD.
(5) Adenosyl cobinamide phosphate => Adenosine-GDP-cobinamide. Adenosyl cobinamide phosphate + GTP <=> Adenosine-GDP-cobinamide + Diphosphate (R05222, EC 2.7.7.62). Catalysed by adenosylcobinamide kinase / adenosylcobinamide-phosphate guanylyltransferase: cobU.
(6) New starting compound: Dimethylbenzimidazole => N1-(5-Phospho-alpha-D-ribosyl)-5,6-dimethylbenzimidazole. Nicotinate D-ribonucleotide + Dimethylbenzimidazole <=> Nicotinate + N1-(5-Phospho-alpha-D-ribosyl)-5,6-dimethylbenzimidazole + H+ (R04148, EC 2.4.2.21). Catalysed by nicotinate-nucleotide--dimethylbenzimidazole phosphoribosyltransferase: cobT (JRJ22_05380).
(7) N1-(5-Phospho-alpha-D-ribosyl)-5,6-dimethylbenzimidazole => alpha-Ribazole. N1-(5-Phospho-alpha-D-ribosyl)-5,6-dimethylbenzimidazole + H2O <=> alpha-Ribazole + Orthophosphate (R04594, EC 3.1.3.73). Catalysed by alpha-ribazole phosphatase: JRJ22_05335.
(8) Adenosine-GDP-cobinamide + alpha-Ribazole => Cobamide coenzyme. Cobamide coenzyme + GMP <=> Adenosine-GDP-cobinamide + alpha-Ribazole (R05223, EC 2.7.8.26). Catalysed by adenosylcobinamide-GDP ribazoletransferase: cobS (JRJ22_05390).

[Heme biosynthesis, bacteria, glutamyl-tRNA => coproporphyrin III => heme (module M00926, complete in this genome)]
(1) L-Glutamyl-tRNA(Glu) => (S)-4-Amino-5-oxopentanoate. L-Glutamyl-tRNA(Glu) + NADPH + H+ <=> (S)-4-Amino-5-oxopentanoate + tRNA(Glu) + NADP+ (R04109, EC 1.2.1.70). Catalysed by glutamyl-tRNA reductase: JRJ22_23195.
(2) (S)-4-Amino-5-oxopentanoate => 5-Aminolevulinate. 5-Aminolevulinate <=> (S)-4-Amino-5-oxopentanoate (R02272, EC 5.4.3.8). Catalysed by glutamate-1-semialdehyde 2,1-aminomutase: JRJ22_02425, hemL (JRJ22_23165).
(3) 5-Aminolevulinate => Porphobilinogen. 2 5-Aminolevulinate <=> Porphobilinogen + 2 H2O (R00036, EC 4.2.1.24). Catalysed by porphobilinogen synthase: hemB (JRJ22_23170).
(4) Porphobilinogen => Hydroxymethylbilane. 4 Porphobilinogen + H2O <=> Hydroxymethylbilane + 4 Ammonia (R00084, EC 2.5.1.61). Catalysed by hydroxymethylbilane synthase: hemC (JRJ22_23180).
(5) Hydroxymethylbilane => Uroporphyrinogen III. Hydroxymethylbilane <=> Uroporphyrinogen III + H2O (R03165, EC 4.2.1.75). Catalysed by uroporphyrinogen-III synthase: JRJ22_27400; uroporphyrinogen III methyltransferase / synthase: cobA (JRJ22_23175).
(6) Uroporphyrinogen III => Coproporphyrinogen III. Uroporphyrinogen III <=> Coproporphyrinogen III + 4 CO2 (R03197, EC 4.1.1.37). Catalysed by uroporphyrinogen decarboxylase: hemE (JRJ22_09570).
(7) Coproporphyrinogen III => Coproporphyrin III. Coproporphyrinogen III + 3 Oxygen <=> Coproporphyrin III + 3 Hydrogen peroxide (R04178, EC 1.3.3.15). Catalysed by protoporphyrinogen/coproporphyrinogen III oxidase: hemG (JRJ22_09580).
(8) Coproporphyrin III => Fe-coproporphyrin III. Fe-coproporphyrin III + 2 H+ <=> Coproporphyrin III + Fe2+ (R11329, EC 4.99.1.9). Catalysed by protoporphyrin/coproporphyrin ferrochelatase: JRJ22_09575.
(9) Fe-coproporphyrin III => Heme. Fe-coproporphyrin III + 2 Hydrogen peroxide <=> Heme + 2 CO2 + 4 H2O (R11522, EC 1.3.98.5). Catalysed by hydrogen peroxide-dependent heme synthase: JRJ22_24230.

[Siroheme biosynthesis, glutamyl-tRNA => siroheme (module M00846, complete in this genome)]
(1) L-Glutamyl-tRNA(Glu) => (S)-4-Amino-5-oxopentanoate. Reaction R04109 (JRJ22_23195), as in step 1 of module M00926.
(2) (S)-4-Amino-5-oxopentanoate => 5-Aminolevulinate. Reaction R02272 (JRJ22_02425, hemL), as in step 2 of module M00926.
(3) 5-Aminolevulinate => Porphobilinogen. Reaction R00036 (hemB), as in step 3 of module M00926.
(4) Porphobilinogen => Hydroxymethylbilane. Reaction R00084 (hemC), as in step 4 of module M00926.
(5) Hydroxymethylbilane => Uroporphyrinogen III. Reaction R03165 (JRJ22_27400, cobA), as in step 5 of module M00926.
(6) Uroporphyrinogen III => Precorrin 2. 2 S-Adenosyl-L-methionine + Uroporphyrinogen III <=> 2 S-Adenosyl-L-homocysteine + Precorrin 2 (R03194, EC 2.1.1.107). Catalysed by uroporphyrin-III C-methyltransferase: cobA (JRJ22_12665); uroporphyrinogen III methyltransferase / synthase: cobA.
(7) Precorrin 2 => Sirohydrochlorin. Precorrin 2 + NAD+ <=> Sirohydrochlorin + NADH + H+ (R03947, EC 1.3.1.76). Catalysed by precorrin-2 dehydrogenase: JRJ22_23185.
(8) Sirohydrochlorin => Siroheme. Siroheme + 2 H+ <=> Fe2+ + Sirohydrochlorin (R02864, EC 4.99.1.4). Catalysed by sirohydrochlorin ferrochelatase: JRJ22_02740.

[Cobalamin biosynthesis, anaerobic, uroporphyrinogen III => sirohydrochlorin => cobyrinate a,c-diamide (module M00924, partly present)]
(1) Uroporphyrinogen III => Precorrin 2. Reaction R03194 (cobA), as in step 6 of module M00846.
(2) Precorrin 2 => Sirohydrochlorin. Reaction R03947 (JRJ22_23185), as in step 7 of module M00846.
(3) Sirohydrochlorin => Cobalt-sirohydrochlorin. Sirohydrochlorin + Cobalt ion <=> Cobalt-sirohydrochlorin + 2 H+ (R05807, EC 4.99.1.3). Catalysed by sirohydrochlorin cobaltochelatase: JRJ22_07835.
(4) Cobalt-sirohydrochlorin => Cobalt-factor III. Cobalt-sirohydrochlorin + S-Adenosyl-L-methionine <=> Cobalt-factor III + S-Adenosyl-L-homocysteine (R05808, EC 2.1.1.151). Catalysed by precorrin-2/cobalt-factor-2 C20-methyltransferase: cobI (JRJ22_07860).
(5) Cobalt-factor III => Cobalt-precorrin 4. Reaction R11580. No gene is listed for this step.
(6) Cobalt-precorrin 4 => Cobalt-precorrin 5A. Cobalt-precorrin 4 + S-Adenosyl-L-methionine <=> Cobalt-precorrin 5A + S-Adenosyl-L-homocysteine (R05810, EC 2.1.1.271). Catalysed by precorrin-4/cobalt-precorrin-4 C11-methyltransferase: cobM (JRJ22_07865).
(7) Cobalt-precorrin 5A => Cobalt-precorrin 5B. Cobalt-precorrin 5A + H2O <=> Cobalt-precorrin 5B + Acetaldehyde (R07772, EC 3.7.1.12). Catalysed by cobalt-precorrin 5A hydrolase: JRJ22_07870.
(8) Cobalt-precorrin 5B => Cobalt-precorrin 6. Cobalt-precorrin 5B + S-Adenosyl-L-methionine <=> Cobalt-precorrin 6 + S-Adenosyl-L-homocysteine (R07773, EC 2.1.1.195). Catalysed by cobalt-precorrin-5B (C1)-methyltransferase: JRJ22_07850.
(9) Cobalt-precorrin 6 => Cobalt-dihydro-precorrin 6. Cobalt-precorrin 6 + NADH + H+ <=> Cobalt-dihydro-precorrin 6 + NAD+ (R05812, EC 1.3.1.106). Catalysed by precorrin-6A/cobalt-precorrin-6A reductase: cobK (JRJ22_07840).
(10) Cobalt-dihydro-precorrin 6 => Cobalt-precorrin 7. Cobalt-dihydro-precorrin 6 + S-Adenosyl-L-methionine <=> Cobalt-precorrin 7 + S-Adenosyl-L-homocysteine + CO2 (R07774, EC 2.1.1.196). Catalysed by precorrin-6B C5,15-methyltransferase / cobalt-precorrin-6B C5,C15-methyltransferase: cbiE (JRJ22_07855).
(11) Cobalt-precorrin 7 => Cobalt-precorrin 8. Cobalt-precorrin 7 + S-Adenosyl-L-methionine <=> Cobalt-precorrin 8 + S-Adenosyl-L-homocysteine (R07775, EC 2.1.1.289). Catalysed by precorrin-6B C5,15-methyltransferase / cobalt-precorrin-6B C5,C15-methyltransferase: cbiE.
(12) Cobalt-precorrin 8 <=> Cobyrinate (R05814, EC 5.4.99.60). Catalysed by precorrin-8X/cobalt-precorrin-8 methylmutase: JRJ22_07845.
(13) Cobyrinate => Cob(II)yrinate a,c diamide. Cobyrinate + 2 L-Glutamine + 2 ATP + 2 H2O <=> Cob(II)yrinate a,c diamide + 2 L-Glutamate + 2 ADP + 2 Orthophosphate (R05815, EC 6.3.5.11). Catalysed by cobyrinic acid a,c-diamide synthase: JRJ22_07875.

[Heme biosynthesis, plants and bacteria, glutamate => heme (module M00121, partly present)]
(1) L-Glutamate => L-Glutamyl-tRNA(Glu). Reaction R05578. No gene is listed for this step.
(2) L-Glutamyl-tRNA(Glu) => (S)-4-Amino-5-oxopentanoate. Reaction R04109 (JRJ22_23195), as in step 1 of module M00926.
(3) (S)-4-Amino-5-oxopentanoate => 5-Aminolevulinate. Reaction R02272 (JRJ22_02425, hemL), as in step 2 of module M00926.
(4) 5-Aminolevulinate => Porphobilinogen. Reaction R00036 (hemB), as in step 3 of module M00926.
(5) Porphobilinogen => Hydroxymethylbilane. Reaction R00084 (hemC), as in step 4 of module M00926.
(6) Hydroxymethylbilane => Uroporphyrinogen III. Reaction R03165 (JRJ22_27400, cobA), as in step 5 of module M00926.
(7) Uroporphyrinogen III => Coproporphyrinogen III. Reaction R03197 (hemE), as in step 6 of module M00926.
(8) Coproporphyrinogen III => Protoporphyrinogen IX. Reaction R03220 or R06895. No gene is listed for this step.
(9) Protoporphyrinogen IX => Protoporphyrin. Protoporphyrinogen IX + 3 Oxygen <=> Protoporphyrin + 3 Hydrogen peroxide (R03222, EC 1.3.3.4). Catalysed by protoporphyrinogen/coproporphyrinogen III oxidase: hemG.
(10) Protoporphyrin => Heme. Protoporphyrin + Fe2+ <=> Heme + 2 H+ (R00310, EC 4.98.1.1). Catalysed by protoporphyrin/coproporphyrin ferrochelatase: JRJ22_09575.

[Cobalamin biosynthesis, aerobic, uroporphyrinogen III => precorrin 2 => cobyrinate a,c-diamide (module M00925, partly present)]
(1) Uroporphyrinogen III => Precorrin 2. Reaction R03194 (cobA), as in step 6 of module M00846.
(2) Precorrin 2 => Precorrin 3A. S-Adenosyl-L-methionine + Precorrin 2 <=> S-Adenosyl-L-homocysteine + Precorrin 3A + H+ (R03948, EC 2.1.1.130). Catalysed by precorrin-2/cobalt-factor-2 C20-methyltransferase: cobI.
(3) Precorrin 3A => Precorrin 3B. Reaction R05217. No gene is listed for this step.
(4) Precorrin 3B => Precorrin 4. Reaction R05180. No gene is listed for this step.
(5) Precorrin 4 => Precorrin 5. S-Adenosyl-L-methionine + Precorrin 4 <=> S-Adenosyl-L-homocysteine + Precorrin 5 (R05181, EC 2.1.1.133). Catalysed by precorrin-4/cobalt-precorrin-4 C11-methyltransferase: cobM.
(6) Precorrin 5 => Precorrin 6X. Reaction R05219. No gene is listed for this step.
(7) Precorrin 6X => Precorrin 6Y. Precorrin 6Y + NADP+ <=> Precorrin 6X + NADPH + H+ (R05150, EC 1.3.1.54). Catalysed by precorrin-6A/cobalt-precorrin-6A reductase: cobK.
(8) Precorrin 6Y => Precorrin 8X. 2 S-Adenosyl-L-methionine + Precorrin 6Y <=> 2 S-Adenosyl-L-homocysteine + Precorrin 8X + CO2 (R05149, EC 2.1.1.132). Catalysed by precorrin-6B C5,15-methyltransferase / cobalt-precorrin-6B C5,C15-methyltransferase: cbiE.
(9) Precorrin 8X <=> Hydrogenobyrinate (R05177, EC 5.4.99.61). Catalysed by precorrin-8X/cobalt-precorrin-8 methylmutase: JRJ22_07845.
(10) Hydrogenobyrinate => Hydrogenobyrinate a,c diamide. Hydrogenobyrinate + 2 L-Glutamine + 2 ATP + 2 H2O <=> Hydrogenobyrinate a,c diamide + 2 Orthophosphate + 2 L-Glutamate + 2 ADP (R05224, EC 6.3.5.9). Catalysed by cobyrinic acid a,c-diamide synthase: JRJ22_07875.
(11) Hydrogenobyrinate a,c diamide => Cob(II)yrinate a,c diamide. Reaction R05227. No gene is listed for this step.

[Further reactions]
  Cob(I)yrinate a,c diamide => Adenosyl cobyrinate a,c diamide. Cob(I)yrinate a,c diamide + ATP <=> Adenosyl cobyrinate a,c diamide + Triphosphate (R05220, EC 2.5.1.17). Catalysed by cob(I)alamin adenosyltransferase: JRJ22_07790.
  Uroporphyrinogen I => Coproporphyrinogen I. Uroporphyrinogen I <=> Coproporphyrinogen I + 4 CO2 (R04972, EC 4.1.1.37). Catalysed by uroporphyrinogen decarboxylase: hemE.
  Heme => Heme O. Heme + H2O + trans,trans-Farnesyl diphosphate <=> Heme O + Diphosphate (R07411, EC 2.5.1.141). Catalysed by heme o synthase: cyoE (JRJ22_24385).
  Heme O => Heme A. Heme O + H2O + 2 Acceptor <=> Heme A + 2 Reduced acceptor (R07412, EC 1.17.99.9). Catalysed by heme a synthase: JRJ22_24330.
  Heme => 5-Oxo-delta-bilirubin + Fe2+. Heme + 5 Reduced acceptor + 4 Oxygen <=> 5-Oxo-delta-bilirubin + Fe2+ + Formaldehyde + 5 Acceptor + 4 H2O (R10468, EC 1.14.99.48). Catalysed by heme oxygenase (staphylobilin-producing): JRJ22_11670, JRJ22_27440.
  Adenosyl cobinamide => Adenosyl cobyrinate hexaamide. Adenosyl cobyrinate hexaamide + (R)-1-Aminopropan-2-ol <=> Adenosyl cobinamide + H2O (R05226, EC 3.5.1.90). Catalysed by adenosylcobinamide hydrolase: JRJ22_05325.
  Cob(I)alamin => Cobamide coenzyme. ATP + Cob(I)alamin <=> Triphosphate + Cobamide coenzyme (R01492, EC 2.5.1.17). Catalysed by cob(I)alamin adenosyltransferase: JRJ22_07790.
  L-Threonine O-3-phosphate => D-1-Aminopropan-2-ol O-phosphate. L-Threonine O-3-phosphate <=> D-1-Aminopropan-2-ol O-phosphate + CO2 (R06530, EC 4.1.1.81). Catalysed by threonine-phosphate decarboxylase: JRJ22_05320.
  Cobinamide => Adenosyl cobinamide. ATP + Cobinamide <=> Triphosphate + Adenosyl cobinamide (R07268, EC 2.5.1.17). Catalysed by cob(I)alamin adenosyltransferase: JRJ22_07790.

[Modules complete in this genome]
  Cobalamin biosynthesis, cobyrinate a,c-diamide => cobalamin (M00122)
  Siroheme biosynthesis, glutamyl-tRNA => siroheme (M00846)
  Heme biosynthesis, bacteria, glutamyl-tRNA => coproporphyrin III => heme (M00926)
